53378.3 (emmamglass/ProbioticsAndWomensHealth): Nitrogen metabolism
Organism: Mycobacterium paraffinicum
6 reactions and 26 genes.
The model file names no subsystems; reactions are grouped by the subsystem or pathway that their identifiers have in BiGG, VMH, KEGG or MetaCyc, so a group may be only a fragment of its pathway.
Gene identifiers with a prefix, such as reh:H16_B0658, appear to be sequence matches in KEGG and can belong to other species.

- R-CN + 2 H2O <=> NH3 + Carboxylic acid in the cytosol. Nitrile aminohydrolase (EC 3.5.5.1, 3.5.5.2, 3.5.5.5), encoded by mter:4434518_00326.
- Ethylnitronate + O2 + H+ + FMNH2 <=> H2O + FMN + Acetaldehyde + Nitrite in the cytosol. ethylnitronate:oxygen 2-oxidoreductase (nitrite-forming) (EC 1.13.12.16), encoded by reh:H16_B0658 or dbr:Deba_1492 or mfj:MFLOJ_21830 or mshg:MSG_01929 or mfj:MFLOJ_05240 or mfj:MFLOJ_07510 or mid:MIP_05270 or tbh:Tbon_12450.
- Nitrite + 3 NADH + 4 H+ => NH4OH + H2O + 3 NAD in the cytosol. ammonium-hydroxide:NADP+ oxidoreductase (EC 1.7.1.4), encoded by actn:L083_4144 or mit:OCO_48110 or pchi:PC41400_13985 or mfj:MFLOJ_43630 or mdr:MDOR_23520 or mcb:Mycch_3149 or mshg:MSG_04264 or mnv:MNVI_09550 or myo:OEM_48290.
- N2 + 16 H2O + 16 ATP + 8 Reducedferredoxin <=> 16 ADP + 16 Phosphate + 2 NH3 + 6 H+ + 8 Oxidizedferredoxin + H2 in the cytosol. reduced ferredoxin:dinitrogen oxidoreductase (ATP-hydrolysing) (EC 1.18.6.1), encoded by rca:Rcas_4043 or geo:Geob_2455.
- Cyanate + H+ + H2CO3 <=> CO2 + Carbamate in the cytosol. Cyanate Lyase (EC 4.2.1.104), encoded by mchi:AN480_12515 or mfj:MFLOJ_26390.
- Carbamate + ATP <=> ADP + Carbamoylphosphate in the cytosol. ATP:carbamate phosphotransferase (EC 2.7.2.2), encoded by fsy:FsymDg_3316 or mchi:AN480_16975 or mmm:W7S_16210 or haxi:HAALTHF_04080n.

Genes: mter:4434518_00326, actn:L083_4144, mit:OCO_48110, pchi:PC41400_13985, mfj:MFLOJ_43630, mdr:MDOR_23520, mcb:Mycch_3149, mshg:MSG_04264, mnv:MNVI_09550, myo:OEM_48290, reh:H16_B0658, dbr:Deba_1492, mfj:MFLOJ_21830, mshg:MSG_01929, mfj:MFLOJ_05240, mfj:MFLOJ_07510, mid:MIP_05270, tbh:Tbon_12450, fsy:FsymDg_3316, mchi:AN480_16975, mmm:W7S_16210, haxi:HAALTHF_04080n, rca:Rcas_4043, geo:Geob_2455, mchi:AN480_12515, mfj:MFLOJ_26390